Organism: Amycolatopsis tolypomycina. Proteins placed by automatic annotation (unreviewed entries).

Sub-pathway: 1,4-dihydroxy-2-naphthoate from chorismate
Step 2 of 7: 2-succinyl-5-enolpyruvyl-6-hydroxy-3-cyclohexene-1-carboxylic-acid synthase (EC 2.2.1.9). Genes: menD (SAMN04489727_0149, A0A1H4I5Z2)
  isochorismate + 2-oxoglutarate + H(+) = 5-enolpyruvoyl-6-hydroxy-2-succinyl-cyclohex-3-ene-1-carboxylate + CO2 [RHEA:25593]
Step 4 of 7: o-succinylbenzoate synthase (EC 4.2.1.113). Genes: menC (SAMN04489727_9091, A0A1H5D0Y7)
  (1R,6R)-6-hydroxy-2-succinyl-cyclohexa-2,4-diene-1-carboxylate = 2-succinylbenzoate + H2O [RHEA:10196]
Step 6 of 7: 1,4-dihydroxy-2-naphthoyl-CoA synthase (EC 4.1.3.36). Genes: menB (SAMN04489727_0148, A0A1H4I5K9)
  2-succinylbenzoyl-CoA + H(+) = 1,4-dihydroxy-2-naphthoyl-CoA + H2O [RHEA:26562]

Pathway: 1,4-dihydroxy-2-naphthoate biosynthesis (quinol/quinone metabolism) in Amycolatopsis tolypomycina.
